Glycolysis/gluconeogenesis in Bacteroides fragilis ERR2221298
Subsystem of AGORA2 Bacteroides fragilis ERR2221298, a genome-scale metabolic model of Bacteroides fragilis ERR2221298, version 2.01. It holds 24 reactions and 27 genes.

- Acetate + ATP + CoA → Acetyl-CoA + AMP + Diphosphate in the cytosol. Acetyl Coenzyme A Synthetase (EC 6.2.1.1), no gene assigned. Rhea 23179; KEGG R00235; MetaNetX MNXR95413.
- S-Acetyldihydrolipoamide + CoA ⇌ Acetyl-CoA + dihydrolipoamide in the cytosol. pyruvate dehydrogenase (dihydrolipoamide) reversible (EC 2.3.1.12), encoded by ERR2221298.contigs.RAST.CDS.1475. MetaNetX MNXR55828.
- dihydrolipoamide + NAD+ → H+ + lipoamide + NADH in the cytosol. pyruvate dehydrogenase (dihydrolipoamide dehydrogenase) (EC 1.8.1.4), encoded by ERR2221298.contigs.RAST.CDS.2925 or ERR2221298.contigs.RAST.CDS.1472 or ERR2221298.contigs.RAST.CDS.3812. MetaNetX MNXR55548.
- Ethanol + NAD+ ⇌ Acetaldehyde + H+ + NADH in the cytosol. alcohol dehydrogenase (ethanol) (EC 1.1.1.1, 1.1.1.71), encoded by ERR2221298.contigs.RAST.CDS.3212. Rhea 25293; KEGG R00754; MetaNetX MNXR95725.
- D-Glycerate 2-phosphate ⇌ H2O + Phosphoenolpyruvate in the cytosol. Enolase (EC 4.2.1.11), encoded by ERR2221298.contigs.RAST.CDS.2175. Rhea 10167; KEGG R00658; MetaNetX MNXR97932.
- ADP + H+ + Phosphoenolpyruvate → ATP + Pyruvate in the cytosol. Pyruvate Kinase (EC 2.7.1.40), encoded by ERR2221298.contigs.RAST.CDS.260. Rhea 18160; KEGG R00200; MetaNetX MNXR103371.
- ATP + phosphate + Pyruvate → AMP + H+ + Phosphoenolpyruvate + Diphosphate in the cytosol. Pyruvate,phosphate dikinase. (EC 2.7.9.1), encoded by ERR2221298.contigs.RAST.CDS.670. MetaNetX MNXR4389.
- ATP + H2O + Pyruvate → AMP + 2 H+ + Phosphoenolpyruvate + phosphate in the cytosol. phosphoenolpyruvate synthase (EC 2.7.9.2), encoded by ERR2221298.contigs.RAST.CDS.3173. MetaNetX MNXR4414.
- beta D-glucose ⇌ D-glucose in the cytosol. aldose 1-epimerase (glucose), reversible (EC 5.1.3.3), encoded by ERR2221298.contigs.RAST.CDS.469 or ERR2221298.contigs.RAST.CDS.1500 or ERR2221298.contigs.RAST.CDS.186. MetaNetX MNXR93728.
- ATP + D-glucose → ADP + D-Glucose 6-phosphate + H+ in the cytosol. Hexokinase (D-Glucose:ATP) (EC 2.7.1.1, 2.7.1.2), encoded by ERR2221298.contigs.RAST.CDS.1828 or ERR2221298.contigs.RAST.CDS.821. Rhea 17828; KEGG R00299; MetaNetX MNXR100612.
- D-Glucose 6-phosphate ⇌ beta-D-glucose 6-phosphate in the cytosol. alpha-D-Glucose 6-phosphate ketol-isomerase (EC 5.3.1.9), encoded by ERR2221298.contigs.RAST.CDS.3356. MetaNetX MNXR69084.
- beta-D-glucose 6-phosphate ⇌ D-Fructose 6-phosphate in the cytosol. beta-D-Glucose 6-phosphate ketol-isomerase (EC 5.3.1.9), encoded by ERR2221298.contigs.RAST.CDS.3356. MetaNetX MNXR82946.
- ATP + D-Fructose 6-phosphate → ADP + D-Fructose 1,6-bisphosphate + H+ in the cytosol. Phosphofructokinase (EC 2.7.1.11), encoded by ERR2221298.contigs.RAST.CDS.3289 or ERR2221298.contigs.RAST.CDS.2616. MetaNetX MNXR102507.
- D-Fructose 1,6-bisphosphate ⇌ Dihydroxyacetone phosphate + Glyceraldehyde 3-phosphate in the cytosol. Fructose-Bisphosphate Aldolase (EC 4.1.2.13), encoded by ERR2221298.contigs.RAST.CDS.3713 or ERR2221298.contigs.RAST.CDS.3662. Rhea 14732; KEGG R01068; MetaNetX MNXR99459.
- Dihydroxyacetone phosphate ⇌ Glyceraldehyde 3-phosphate in the cytosol. Triose-Phosphate Isomerase (EC 5.3.1.1), encoded by ERR2221298.contigs.RAST.CDS.63. KEGG R01015; MetaNetX MNXR104918.
- Glyceraldehyde 3-phosphate + NAD+ + phosphate ⇌ 3-Phospho-D-glyceroyl phosphate + H+ + NADH in the cytosol. Glyceraldehyde-3-Phosphate Dehydrogenase (EC 1.2.1.12, 1.2.1.59), encoded by ERR2221298.contigs.RAST.CDS.2383. Rhea 10303; KEGG R01061; MetaNetX MNXR100040.
- 3-Phospho-D-glycerate + ATP ⇌ 3-Phospho-D-glyceroyl phosphate + ADP in the cytosol. Phosphoglycerate Kinase (EC 2.7.2.3), encoded by ERR2221298.contigs.RAST.CDS.3680. Rhea 14804; KEGG R01512; MetaNetX MNXR102538.
- D-Fructose 1,6-bisphosphate + H2O → D-Fructose 6-phosphate + phosphate in the cytosol. Fructose-Bisphosphatase (EC 3.1.3.11), encoded by ERR2221298.contigs.RAST.CDS.714. MetaNetX MNXR99465.
- D-Glucose 6-phosphate ⇌ D-Fructose 6-phosphate in the cytosol. Glucose-6-Phosphate Isomerase (EC 5.3.1.9), encoded by ERR2221298.contigs.RAST.CDS.3356. MetaNetX MNXR102535.
- beta D-Glucose 1-phosphate ⇌ beta-D-glucose 6-phosphate in the cytosol. phosphoglucomutase (EC 5.4.2.2), encoded by ERR2221298.contigs.RAST.CDS.3358. MetaNetX MNXR6562.
- D-Glucose 1-phosphate ⇌ D-Glucose 6-phosphate in the cytosol. Phosphoglucomutase (EC 5.4.2.2, 5.4.2.5, 5.4.2.8), no gene assigned. KEGG R08639; MetaNetX MNXR102548.
- ATP + beta D-glucose → ADP + beta-D-glucose 6-phosphate + H+ in the cytosol. ATPD-glucose 6-phosphotransferase (EC 2.7.1.1), encoded by ERR2221298.contigs.RAST.CDS.1828 or ERR2221298.contigs.RAST.CDS.821. MetaNetX MNXR5673.
- ATP + D-Tagatose 6-phosphate → ADP + H+ + D-Tagatose 1,6-biphosphate in the cytosol. Phosphofructokinase (EC 2.7.1.11), encoded by ERR2221298.contigs.RAST.CDS.2616 or ERR2221298.contigs.RAST.CDS.3289. MetaNetX MNXR4173.
- D-Glycerate 2-phosphate ⇌ 3-Phospho-D-glycerate in the cytosol. Phosphoglycerate Mutase (EC 5.4.2.1, 5.4.2.11, 5.4.2.12), encoded by (ERR2221298.contigs.RAST.CDS.3663 or ERR2221298.contigs.RAST.CDS.4339) or ERR2221298.contigs.RAST.CDS.2684. Rhea 15904; KEGG R01518; MetaNetX MNXR102547.